L-alanine degradation via dehydrogenase pathway in Catellatospora coxensis

Class: Amino-acid degradation. Proteins placed by automatic annotation (unreviewed entries).

Sub-pathway: NH(3) and pyruvate from L-alanine
Step 1 of 1: alanine dehydrogenase (EC 1.4.1.1). Genes: Cco03nite_68060 (A0A8J3PCL5)
  L-alanine + NAD(+) + H2O = pyruvate + NH4(+) + NADH + H(+) [RHEA:18405]
